Organism: Vaccinium macrocarpon
Source: MapMan bin assignment (PLAZA 5.0)

Lipoate synthase (1):
vmacro12270

Lipoyltransferase (3):
vmacro21025, vmacro21593, vmacro21595

MapMan bin: Coenzyme metabolism > lipoic acid biosynthesis
Identifier: 7.15
Parent bin: Coenzyme metabolism
Child terms with annotated genes: Coenzyme metabolism > lipoic acid biosynthesis > lipoate synthase (1); Coenzyme metabolism > lipoic acid biosynthesis > lipoyltransferase (3)
